Organism: Arabidopsis thaliana
Source: MapMan bin assignment (PLAZA 5.0)

Genes assigned to this bin (1):
- NBS1 (nijmegen breakage syndrome 1)

MapMan bin: Cell cycle organisation > mitosis and meiosis > meiotic recombination > meiotic double strand break processing > MRE11-RAD50-NBS1 (MRN) complex > component NBS1
Identifier: 13.3.5.3.1.3
Parent bin: Cell cycle organisation > mitosis and meiosis > meiotic recombination > meiotic double strand break processing > MRE11-RAD50-NBS1 (MRN) complex
